A KEGG organism pathway
Organism: Trichothermofontia sichuanensis (Prokaryotes > Bacteria > Cyanobacteriota > Trichothermofontia)
Genes are placed on KEGG's reference pathway by orthology. The organism may not use every step.

Reactions
* Acrylamide => Acrylic acid. Acrylic acid + Ammonia <=> Acrylamide + H2O (R05551, EC 3.5.1.4). Catalysed by amidase: OOK60_06740.
* 2-Phenylacetamide => Phenylacetic acid. 2-Phenylacetamide + H2O <=> Phenylacetic acid + Ammonia (R02540, EC 3.5.1.4). Catalysed by amidase: OOK60_06740.

This pathway is Styrene degradation - Trichothermofontia sichuanensis.
KEGG pathway tsz00643
Class: Metabolism > Xenobiotics biodegradation and metabolism
